Methylamine degradation in Paracoccus sulfuroxidans

Class: One-carbon metabolism. Proteins placed by automatic annotation (unreviewed entries).

Sub-pathway: formaldehyde from methylamine
Step 1 of 1: methylamine dehydrogenase (amicyanin) (EC 1.4.9.1). Genes: IQ24_01668 (A0A562NSL4)
  2 oxidized [amicyanin] + methylamine + H2O = 2 reduced [amicyanin] + formaldehyde + NH4(+) + 2 H(+) [RHEA:30207]

Not placed at a step:
Other members. Genes: IQ24_01666 (A0A562NSG3), IQ24_01667 (A0A562NSH2)
